S-adenosyl-L-methionine biosynthesis in Natrinema salaciae

Class: Amino-acid biosynthesis. Proteins placed by automatic annotation (unreviewed entries).

Sub-pathway: S-adenosyl-L-methionine from L-methionine
Step 1 of 1: methionine adenosyltransferase (EC 2.5.1.6). Genes: mat (SAMN04489841_1504, A0A1H9F8M2)
  L-methionine + ATP + H2O = S-adenosyl-L-methionine + phosphate + diphosphate [RHEA:21080]
